Organism: Zea mays HP301
Source: MaizeGDB_E2P2_HP301 E2P2 pathway table (computationally predicted pathway/genome database)

Reaction steps:
1. glycerone phosphate + D-glyceraldehyde 3-phosphate <=> β-D-fructofuranose 1,6-bisphosphate (EC 4.1.2.13)
   enzyme: fructose-bisphosphate aldolase, encoded by Zm00027ab063270, Zm00027ab127370, Zm00027ab145880, Zm00027ab160890, Zm00027ab174230, Zm00027ab204550, Zm00027ab339640, Zm00027ab362600, Zm00027ab370180, Zm00027ab391800, Zm00027ab413810
   follows step 9
2. β-D-fructofuranose 1,6-bisphosphate + H2O => β-D-fructofuranose 6-phosphate + phosphate (EC 3.1.3.11; location: periplasm (sensu Gram-negative Bacteria), cytosol)
   enzyme: fructose-bisphosphatase, encoded by Zm00027ab012250, Zm00027ab148450, Zm00027ab218410, Zm00027ab353120, Zm00027ab394800
3. β-D-fructofuranose 6-phosphate + D-glyceraldehyde 3-phosphate <=> D-erythrose 4-phosphate + D-xylulose 5-phosphate (EC 2.2.1.1)
   enzyme: transketolase, encoded by Zm00027ab087340, Zm00027ab382790
4. D-xylulose 5-phosphate <=> D-ribulose 5-phosphate (EC 5.1.3.1)
   enzyme: ribulose-phosphate 3-epimerase, encoded by Zm00027ab005900, Zm00027ab322430, Zm00027ab407620
   follows step 12
5. D-ribulose 5-phosphate + ATP => H+ + D-ribulose-1,5-bisphosphate + ADP (EC 2.7.1.19)
   enzyme: phosphoribulokinase, encoded by Zm00027ab072110, Zm00027ab191120, Zm00027ab256110
   follows step 13
6. D-ribulose-1,5-bisphosphate + CO2 + H2O => 2 3-phospho-D-glycerate + 2 H+ (EC 4.1.1.39)
   enzyme: ribulose-bisphosphate carboxylase, encoded by Zm00027ab027510, Zm00027ab040450, Zm00027ab092350, Zm00027ab093360, Zm00027ab200680, Zm00027ab219340, Zm00027ab287100, Zm00027ab441570, Zm00027ab441800, Zm00027ab442580, Zm00027ab442670, Zm00027ab442680, Zm00027ab443010, Zm00027ab443930, Zm00027ab444920, Zm00027ab445140
7. 3-phospho-D-glycerate + ATP <=> 3-phospho-D-glyceroyl phosphate + ADP (EC 2.7.2.3)
   enzyme: phosphoglycerate kinase, encoded by Zm00027ab047460, Zm00027ab152580, Zm00027ab237080, Zm00027ab296750, Zm00027ab357570
8. 3-phospho-D-glyceroyl phosphate + NADPH + H+ => D-glyceraldehyde 3-phosphate + phosphate + NADP+ (EC 1.2.1.13)
   enzyme: glyceraldehyde-3-phosphate dehydrogenase (NADP(+)) (phosphorylating), encoded by Zm00027ab002420, Zm00027ab081020, Zm00027ab430870, Zm00027ab441340, Zm00027ab441350
9. D-glyceraldehyde 3-phosphate <=> glycerone phosphate (EC 5.3.1.1)
   enzyme: triose-phosphate isomerase, encoded by Zm00027ab025490, Zm00027ab087010, Zm00027ab104310, Zm00027ab125220, Zm00027ab129710, Zm00027ab196670, Zm00027ab210060, Zm00027ab265350, Zm00027ab324380, Zm00027ab340860, Zm00027ab350370, Zm00027ab372620
10. D-sedoheptulose 1,7-bisphosphate <=> glycerone phosphate + D-erythrose 4-phosphate (EC 4.1.2.13)
   no enzyme is linked to this step in the database
11. H2O + D-sedoheptulose 1,7-bisphosphate => D-sedoheptulose 7-phosphate + phosphate (EC 3.1.3.37)
   enzyme: sedoheptulose-bisphosphatase, encoded by Zm00027ab149600
12. D-sedoheptulose 7-phosphate + D-glyceraldehyde 3-phosphate <=> D-ribose 5-phosphate + D-xylulose 5-phosphate (EC 2.2.1.1)
   enzyme: transketolase, encoded by Zm00027ab087340, Zm00027ab382790
13. D-ribose 5-phosphate <=> D-ribulose 5-phosphate (EC 5.3.1.6)
   enzyme: ribose-5-phosphate isomerase, encoded by Zm00027ab029440, Zm00027ab217430, Zm00027ab306110

Genes (66): Zm00027ab063270, Zm00027ab127370, Zm00027ab145880, Zm00027ab160890, Zm00027ab174230, Zm00027ab204550, Zm00027ab339640, Zm00027ab362600, Zm00027ab370180, Zm00027ab391800, Zm00027ab413810, Zm00027ab012250, Zm00027ab148450, Zm00027ab218410, Zm00027ab353120, Zm00027ab394800, Zm00027ab087340, Zm00027ab382790, Zm00027ab005900, Zm00027ab322430, Zm00027ab407620, Zm00027ab072110, Zm00027ab191120, Zm00027ab256110, Zm00027ab027510, Zm00027ab040450, Zm00027ab092350, Zm00027ab093360, Zm00027ab200680, Zm00027ab219340, Zm00027ab287100, Zm00027ab441570, Zm00027ab441800, Zm00027ab442580, Zm00027ab442670, Zm00027ab442680, Zm00027ab443010, Zm00027ab443930, Zm00027ab444920, Zm00027ab445140, Zm00027ab047460, Zm00027ab152580, Zm00027ab237080, Zm00027ab296750, Zm00027ab357570, Zm00027ab002420, Zm00027ab081020, Zm00027ab430870, Zm00027ab441340, Zm00027ab441350, Zm00027ab025490, Zm00027ab087010, Zm00027ab104310, Zm00027ab125220, Zm00027ab129710, Zm00027ab196670, Zm00027ab210060, Zm00027ab265350, Zm00027ab324380, Zm00027ab340860, Zm00027ab350370, Zm00027ab372620, Zm00027ab149600, Zm00027ab029440, Zm00027ab217430, Zm00027ab306110

This is the pathway Calvin-Benson-Bassham cycle

Identifier: CALVIN-PWY
Synonyms: photosynthetic dark reactions; photosynthetic CO2 fixation; reductive pentose phosphate pathway; Calvin cycle; photosynthesis - dark reaction; carbon fixation; Calvin-Benson cycle
Pathway class: Autotrophic CO2 Fixation; Sugar Biosynthesis
Evidence in the reference record: computational

Summary (from the reference record of this pathway):
General Information: Rubisco (ribulose bisphosphate carboxylase/oxygenase) is a bifunctional enzyme that catalyzes both the carboxylation and oxygenation of D-ribulose-1,5-bisphosphate (RuBP). The carboxylation process is generally known as CO2 fixation (this pathway) whereas the oxygenation process is known as photorespiration (photorespiration). This pathway is the only pathway in plants that can catalyze the net fixation of CO2. Indeed, globally through the action of the metabolic process, three molecules CO2 are combined along with one Pi into a three-carbon sugar phosphate (D-glyceraldehyde 3-phosphate and glycerone phosphate, which interconvert and are also known as triose-P). This cycle occurs in the stroma of the chloroplasts. It is composed of 13 reactions catalyzed by 11 enzymes. The pathway has three distinct phases: (i) one of the major steps of the pathway is the carboxylation of RuBP by Rubisco into two molecules of 3-phospho-D-glycerate; (ii) the reduction of 3-phospho-D-glycerate into triose-P; and (iii) the regeneration of the primary acceptor RuBP. As a result, it takes three turns of the cycle to generate one net molecule of triose-P. This triose-P can have several fates: it can be used (i) to generate more RuBP (five turns of the cycle will generate an additional RuBP molecule if triose-P is reinvested); (ii) to produce starch in the chloroplast (see starch biosynthesis); (iii) to produce sucrose (see PWYQT-4428); or (iv) to be converted into 3-phospho-D-glycerate, thereby generating ATP and reductant [NAD(P)H] (Note: the latter two conversions occur in the cytosol and require triose-P to be exported from the chloroplast via the phosphate translocator in exchange from Pi from the cytosol). The Calvin cycle has many regulatory points of control, some of which are reviewed in. Three factors will be noted here that determine the rate of cycling of the pathway: (i) the rate of utilization of triose-P for the synthesis of carbohydrates and other compounds, (ii) light by way of the electron transport at the level of the redox regulation by the thioredoxin system, the modulation of enzymatic activity by NADPH and ATP, and changes in stromal pH and Mg2+; and (iii) the regulation of Rubisco by CO2 (of which the regulation by CPDQT-10 is an element; see CA1P biosynthesis).
